Redox homeostasis > ascorbate-based redox regulation > ascorbate metabolism > L-gulose and D-gluconorate biosynthesis pathways
Brassica rapa, MapMan bin assignment (PLAZA 5.0)

Identifier: 10.5.6.2
Parent bin: Redox homeostasis > ascorbate-based redox regulation > ascorbate metabolism
Child terms with annotated genes: Redox homeostasis > ascorbate-based redox regulation > ascorbate metabolism > L-gulose and D-gluconorate biosynthesis pathways > L-gulono-1,4-lactone oxidase (GULLO) (6)

Redox homeostasis > ascorbate-based redox regulation > ascorbate metabolism > L-gulose and D-gluconorate biosynthesis pathways > L-gulono-1,4-lactone oxidase (GULLO) (6):
- BraA02t05974Z
- BraA10t43476Z
- BraA05t19104Z
- BraA05t19106Z
- BraA02t05085Z
- BraA05t19105Z
